Organism: Macaca mulatta

Ligands in cell-cell communication lists:
AVP: listed by ConnectomeDB2025; inferred from the human pair; PMID 10519430, 10780976, 12446593, 15084136, 16158071, 7929452, 9264324, 9322919, 9459574, 9864265, 9884074
OXT: listed by ConnectomeDB2025; inferred from the human pair; PMID 17283236

Receptor: AVPR1B